Organism: Clarias magur. Proteins placed by automatic annotation (unreviewed entries).

Sub-pathway: isocitrate from oxaloacetate
Step 1 of 2: citrate synthase (unknown stereospecificity) (EC 2.3.3.16); citrate (Si)-synthase (EC 2.3.3.1). Genes: cs (DAT39_016212, A0A8J4XC65)
  oxaloacetate + acetyl-CoA + H2O = citrate + CoA + H(+) [RHEA:16845]
Step 2 of 2: aconitate hydratase (EC 4.2.1.3). Genes: DAT39_003931 (A0A8J4X6N9)
  citrate = D-threo-isocitrate [RHEA:10336]

Sub-pathway: succinate from succinyl-CoA (ligase route)
Step 1 of 1: succinate--CoA ligase (ADP-forming) (EC 6.2.1.5). Genes: sucla2 (DAT39_011563, A0A8J4XDJ1)
  succinate + ATP + CoA = succinyl-CoA + ADP + phosphate [RHEA:17661]
Step 1 of 1: succinate--CoA ligase (GDP-forming) (EC 6.2.1.4). Genes: suclg2 (DAT39_007517, A0A8J4UK33)
  GTP + succinate + CoA = succinyl-CoA + GDP + phosphate [RHEA:22120]

Sub-pathway: fumarate from succinate (eukaryal route)
Step 1 of 1: succinate dehydrogenase (EC 1.3.5.1). Genes: sdhb (DAT39_020653, A0A8J4T5F6)
  a quinone + succinate = fumarate + a quinol [RHEA:40523]
Step 1 of 1: succinate dehydrogenase (EC 1.3.5.1). Genes: sdha (DAT39_001571, A0A8J4WYV6)
  a quinone + succinate = fumarate + a quinol [RHEA:40523]
  (S)-malate + a quinone = enol-oxaloacetate + a quinol [RHEA:79831]
  (R)-malate + a quinone = enol-oxaloacetate + a quinol [RHEA:79827]
  a ubiquinone + succinate = a ubiquinol + fumarate [RHEA:13713]

Sub-pathway: (S)-malate from fumarate
Step 1 of 1: fumarate hydratase (EC 4.2.1.2). Genes: fh (DAT39_015135, A0A8J4X6G8)
  (S)-malate = fumarate + H2O [RHEA:12460]

Pathway: tricarboxylic acid cycle (carbohydrate metabolism) in Clarias magur.
